Myo-inositol degradation into D-glucuronate in Metschnikowia pulcherrima

Class: Polyol metabolism. Proteins placed by automatic annotation (unreviewed entries).

Sub-pathway: D-glucuronate from myo-inositol
Step 1 of 1: inositol oxygenase (EC 1.13.99.1). Genes: HF325_001309 (A0A8H7GX07)
  myo-inositol + O2 = D-glucuronate + H2O + H(+) [RHEA:23696]
